# Cellular respiration > oxidative phosphorylation > cytochrome c reductase complex > peptidase component MPP heterodimer > subunit beta

Organism: Tarenaya hassleriana
Source: MapMan bin assignment (PLAZA 5.0)

Genes assigned to this bin (2):
- THA.LOC104802968
- THA.LOC104821004

Identifier: 2.4.3.3.2
Parent bin: Cellular respiration > oxidative phosphorylation > cytochrome c reductase complex > peptidase component MPP heterodimer
